One subsystem of phaeogem Ectocarpus subulatus, a genome-scale metabolic model of Ectocarpus subulatus: 6 reactions and 29 genes.

- a tRNAglu + L-glutamate + ATP → AMP + an L-glutamyl-[tRNAGlu] + diphosphate in the cytosol. Glutamate--tRNA ligase, encoded by (EsuBft487_10) or (EsuBft1838_4 and EsuBft1838_3) or (EsuBft639_7) or (EsuBft45_37) or (EsuBft1606_6) or (EsuBft1910_3) or (EsuBft1838_3) or (EsuBft105_21) or (EsuBft1838_4) or (EsuBft301_5) or (EsuBft243_10) or (EsuBft1572_2) or (EsuBft1910_4) or (EsuBft3213_2) or (EsuBft1910_6) or (EsuBft301_4) or (EsuBft1910_5) or (EsuBft301_6).
- an L-glutamyl-[tRNAGlu] + NADPH + H+ → (S)-4-amino-5-oxopentanoate + NADP+ + a tRNAglu in the cytosol. glutamyl-tRNA reductase, encoded by (EsuBft674_3) or (EsuBft674_4) or (EsuBft674_5) or (EsuBft674_6).
- (S)-4-amino-5-oxopentanoate → 5-aminolevulinate in the cytosol. (S)-4-Amino-5-oxopentanoate 4,5-aminomutase, encoded by EsuBft337_19.
- 2 5-aminolevulinate → H+ + 2 H2O + porphobilinogen in the cytosol. 5-Aminolevulinate hydro-lyase(adding 5-aminolevulinate and, encoded by (EsuBft1952_5) or (EsuBft280_16) or (EsuBft193_25) or (EsuBft280_16 and EsuBft374_18).
- 4 porphobilinogen + H2O → preuroporphyrinogen + 4 ammonium in the cytosol. Porphobilinogen ammonia-lyase (polymerizing), encoded by (EsuBft182_15) or (EsuBft182_16).
- preuroporphyrinogen → uroporphyrinogen-III + H2O in the cytosol. uroporphyrinogen-III synthase, encoded by EsuBft601_12.

Subsystem: tetrapyrrole biosynthesis I (from glutamate)